A KEGG organism pathway
Organism: Vibrio lentus (Prokaryotes > Bacteria > other Gammaproteobacteria > Vibrio)
The steps and any description are KEGG's general ones. This genome's genes are matched to them by orthology.

[Reaction sequence 1]
1) L-Glutamate => L-Glutamyl-tRNA(Glu). tRNA(Glu) + L-Glutamate + ATP <=> L-Glutamyl-tRNA(Glu) + Diphosphate + AMP (R05578, EC 6.1.1.17). Catalysed by glutamyl-tRNA synthetase: gltX (ISX51_10905).
2) L-Glutamyl-tRNA(Glu) => (S)-4-Amino-5-oxopentanoate. L-Glutamyl-tRNA(Glu) + NADPH + H+ <=> (S)-4-Amino-5-oxopentanoate + tRNA(Glu) + NADP+ (R04109, EC 1.2.1.70). Catalysed by glutamyl-tRNA reductase: hemA (ISX51_10785).
3) (S)-4-Amino-5-oxopentanoate => 5-Aminolevulinate. 5-Aminolevulinate <=> (S)-4-Amino-5-oxopentanoate (R02272, EC 5.4.3.8). Catalysed by glutamate-1-semialdehyde 2,1-aminomutase: hemL (ISX51_04285).
4) 5-Aminolevulinate => Porphobilinogen. 2 5-Aminolevulinate <=> Porphobilinogen + 2 H2O (R00036, EC 4.2.1.24). Catalysed by porphobilinogen synthase: hemB (ISX51_01040).
5) Porphobilinogen => Hydroxymethylbilane. 4 Porphobilinogen + H2O <=> Hydroxymethylbilane + 4 Ammonia (R00084, EC 2.5.1.61). Catalysed by hydroxymethylbilane synthase: hemC (ISX51_03150).
6) Hydroxymethylbilane => Uroporphyrinogen III. Hydroxymethylbilane <=> Uroporphyrinogen III + H2O (R03165, EC 4.2.1.75). Catalysed by uroporphyrinogen-III synthase: ISX51_03145.
7) Uroporphyrinogen III => Coproporphyrinogen III. Uroporphyrinogen III <=> Coproporphyrinogen III + 4 CO2 (R03197, EC 4.1.1.37). Catalysed by uroporphyrinogen decarboxylase: hemE (ISX51_03020).
8) Coproporphyrinogen III => Protoporphyrinogen IX. Coproporphyrinogen III + Oxygen <=> Protoporphyrinogen IX + 2 CO2 + 2 H2O (R03220, EC 1.3.3.3). Catalysed by coproporphyrinogen III oxidase: hemF (ISX51_01670). Alternatively: Coproporphyrinogen III + 2 S-Adenosyl-L-methionine <=> Protoporphyrinogen IX + 2 CO2 + 2 L-Methionine + 2 5'-Deoxyadenosine (R06895, EC 1.3.98.3). Catalysed by oxygen-independent coproporphyrinogen III oxidase: hemN (ISX51_00995).
9) Protoporphyrinogen IX => Protoporphyrin. Protoporphyrinogen IX + 3 Quinone <=> Protoporphyrin + 3 Hydroquinone (R09489, EC 1.3.5.3). Catalysed by menaquinone-dependent protoporphyrinogen oxidase: hemG (ISX51_01305).
10) Protoporphyrin => Heme. Protoporphyrin + Fe2+ <=> Heme + 2 H+ (R00310, EC 4.98.1.1). Catalysed by protoporphyrin/coproporphyrin ferrochelatase: hemH (ISX51_05570).

[Reaction sequence 2]
1) Cob(II)yrinate a,c diamide => Adenosyl cobyrinate a,c diamide. 2 ATP + 2 Cob(II)yrinate a,c diamide + [Reduced NADPH---hemoprotein reductase] <=> 2 Triphosphate + 2 Adenosyl cobyrinate a,c diamide + [Oxidized NADPH---hemoprotein reductase] (R12184, EC 2.5.1.17). Catalysed by cob(I)alamin adenosyltransferase: cobO (ISX51_06440).
2) Adenosyl cobyrinate a,c diamide => Adenosyl cobyrinate hexaamide. Adenosyl cobyrinate a,c diamide + 4 L-Glutamine + 4 ATP + 4 H2O <=> Adenosyl cobyrinate hexaamide + 4 L-Glutamate + 4 Orthophosphate + 4 ADP (R05225, EC 6.3.5.10). Catalysed by adenosylcobyric acid synthase: ISX51_18695.
3) Adenosyl cobyrinate hexaamide => Adenosyl cobinamide. ATP + Adenosyl cobyrinate hexaamide + (R)-1-Aminopropan-2-ol <=> ADP + Orthophosphate + Adenosyl cobinamide (R07302, EC 6.3.1.10). Catalysed by adenosylcobinamide-phosphate synthase: ISX51_09385.
4) Adenosyl cobinamide => Adenosyl cobinamide phosphate. Adenosyl cobinamide + ATP <=> Adenosyl cobinamide phosphate + ADP (R05221, EC 2.7.1.156). Catalysed by adenosylcobinamide kinase / adenosylcobinamide-phosphate guanylyltransferase: cobU (ISX51_14105). Alternatively: Adenosyl cobinamide + GTP <=> Adenosyl cobinamide phosphate + GDP (R06558, EC 2.7.1.156). Catalysed by adenosylcobinamide kinase / adenosylcobinamide-phosphate guanylyltransferase: cobU.
* Alternative to steps 3-4: Adenosyl cobyrinate hexaamide => Adenosyl cobinamide phosphate. Adenosyl cobyrinate hexaamide + D-1-Aminopropan-2-ol O-phosphate + ATP <=> Adenosyl cobinamide phosphate + ADP + Orthophosphate (R06529, EC 6.3.1.10). Catalysed by adenosylcobinamide-phosphate synthase: ISX51_09385.
5) Adenosyl cobinamide phosphate => Adenosine-GDP-cobinamide. Adenosyl cobinamide phosphate + GTP <=> Adenosine-GDP-cobinamide + Diphosphate (R05222, EC 2.7.7.62). Catalysed by adenosylcobinamide kinase / adenosylcobinamide-phosphate guanylyltransferase: cobU.
6) New starting compound: Dimethylbenzimidazole => N1-(5-Phospho-alpha-D-ribosyl)-5,6-dimethylbenzimidazole. Nicotinate D-ribonucleotide + Dimethylbenzimidazole <=> Nicotinate + N1-(5-Phospho-alpha-D-ribosyl)-5,6-dimethylbenzimidazole + H+ (R04148, EC 2.4.2.21). Catalysed by nicotinate-nucleotide--dimethylbenzimidazole phosphoribosyltransferase: cobT (ISX51_14095).
7) N1-(5-Phospho-alpha-D-ribosyl)-5,6-dimethylbenzimidazole => alpha-Ribazole. N1-(5-Phospho-alpha-D-ribosyl)-5,6-dimethylbenzimidazole + H2O <=> alpha-Ribazole + Orthophosphate (R04594, EC 3.1.3.73). Catalysed by alpha-ribazole phosphatase: ISX51_14110.
8) Adenosine-GDP-cobinamide + alpha-Ribazole => Cobamide coenzyme. Cobamide coenzyme + GMP <=> Adenosine-GDP-cobinamide + alpha-Ribazole (R05223, EC 2.7.8.26). Catalysed by adenosylcobinamide-GDP ribazoletransferase: ISX51_14100.

[Reaction sequence 3 (genes listed for only part of it)]
1) L-Glutamyl-tRNA(Glu) => (S)-4-Amino-5-oxopentanoate. Reaction R04109 (hemA), as in step 2 of reaction sequence 1.
2) (S)-4-Amino-5-oxopentanoate => 5-Aminolevulinate. Reaction R02272 (hemL), as in step 3 of reaction sequence 1.
3) 5-Aminolevulinate => Porphobilinogen. Reaction R00036 (hemB), as in step 4 of reaction sequence 1.
4) Porphobilinogen => Hydroxymethylbilane. Reaction R00084 (hemC), as in step 5 of reaction sequence 1.
5) Hydroxymethylbilane => Uroporphyrinogen III. Reaction R03165 (ISX51_03145), as in step 6 of reaction sequence 1.
6) Uroporphyrinogen III => Precorrin 2. 2 S-Adenosyl-L-methionine + Uroporphyrinogen III <=> 2 S-Adenosyl-L-homocysteine + Precorrin 2 (R03194, EC 2.1.1.107). Catalysed by uroporphyrin-III C-methyltransferase: cobA (ISX51_18445); uroporphyrin-III C-methyltransferase: ISX51_03140.
7) Precorrin 2 => Sirohydrochlorin. Precorrin 2 + NAD+ <=> Sirohydrochlorin + NADH + H+ (R03947, EC 1.3.1.76). Catalysed by precorrin-2 dehydrogenase: ISX51_15690.
8) Sirohydrochlorin => Siroheme. Reaction R02864. No gene is listed for this step.

[Further reactions]
* Hydrogenobyrinate a,c diamide => Cob(II)yrinate a,c diamide. Hydrogenobyrinate a,c diamide + Cobalt ion + ATP + H2O <=> Cob(II)yrinate a,c diamide + Orthophosphate + ADP + H+ (R05227, EC 6.6.1.2). Catalysed by cobaltochelatase CobS: ISX51_16720; cobaltochelatase CobT: ISX51_16715.
* Coproporphyrin III => Fe-coproporphyrin III. Fe-coproporphyrin III + 2 H+ <=> Coproporphyrin III + Fe2+ (R11329, EC 4.99.1.9). Catalysed by protoporphyrin/coproporphyrin ferrochelatase: hemH.
* Cob(I)yrinate a,c diamide => Adenosyl cobyrinate a,c diamide. Cob(I)yrinate a,c diamide + ATP <=> Adenosyl cobyrinate a,c diamide + Triphosphate (R05220, EC 2.5.1.17). Catalysed by cob(I)alamin adenosyltransferase: cobO.
* Uroporphyrinogen I => Coproporphyrinogen I. Uroporphyrinogen I <=> Coproporphyrinogen I + 4 CO2 (R04972, EC 4.1.1.37). Catalysed by uroporphyrinogen decarboxylase: hemE.
* Heme => Heme O. Heme + H2O + trans,trans-Farnesyl diphosphate <=> Heme O + Diphosphate (R07411, EC 2.5.1.141). Catalysed by heme o synthase: cyoE (ISX51_12165), cyoE (ISX51_20690).
* Heme O => Heme A. Heme O + H2O + 2 Acceptor <=> Heme A + 2 Reduced acceptor (R07412, EC 1.17.99.9). Catalysed by heme a synthase: ISX51_20695.
* Heme => Biliverdin-IX-delta + Fe2+. Heme + 3 Reduced acceptor + 3 Oxygen <=> Biliverdin-IX-delta + CO + Fe2+ + 3 Acceptor + 3 H2O (R11816, EC 1.14.99.58). Catalysed by heme oxygenase (biliverdin-IX-beta and delta-forming): hutZ (ISX51_16885).
* Heme => Biliverdin-IX-beta + Fe2+. Heme + 3 Reduced acceptor + 3 Oxygen <=> Biliverdin-IX-beta + CO + Fe2+ + 3 Acceptor + 3 H2O (R11817, EC 1.14.99.58). Catalysed by heme oxygenase (biliverdin-IX-beta and delta-forming): hutZ.
* Cob(I)alamin => Cobamide coenzyme. ATP + Cob(I)alamin <=> Triphosphate + Cobamide coenzyme (R01492, EC 2.5.1.17). Catalysed by cob(I)alamin adenosyltransferase: cobO.
* Cobinamide => Adenosyl cobinamide. ATP + Cobinamide <=> Triphosphate + Adenosyl cobinamide (R07268, EC 2.5.1.17). Catalysed by cob(I)alamin adenosyltransferase: cobO.

This pathway is Porphyrin metabolism - Vibrio lentus.
KEGG pathway vle00860
Class: Metabolism > Metabolism of cofactors and vitamins

[Modules complete in this genome]
* Heme biosynthesis, plants and bacteria, glutamate => heme (M00121)
* Cobalamin biosynthesis, cobyrinate a,c-diamide => cobalamin (M00122)
